Sec pathway in Desulfatibacillum aliphaticivorans AK-1

Genome GCF_000021905.1 (Thermodesulfobacteriota); 8 of 9 orthologous groups present.

- SecA, Preprotein translocase subunit SecA (COG0653): DALK_RS04335 (WP_012609976.1, 841 aa)
- SecB, Preprotein translocase subunit SecB (COG1952): DALK_RS27740 (WP_012610730.1, 165 aa)
- SecE, Preprotein translocase subunit SecE (COG0690): DALK_RS27840 (WP_012611055.1, 112 aa)
- SecG, Protein translocase subunit SecG (COG1314): DALK_RS28965 (WP_028313137.1, 149 aa)
- SecY, Preprotein translocase subunit SecY (COG0201): DALK_RS09790 (WP_012611023.1, 435 aa)
- Srp, Signal recognition particle GTPase Srp/Ffh (COG0541): DALK_RS23905 (WP_015949367.1, 442 aa)
- FtsY, Signal recognition particle GTPase FtsY (COG0552): DALK_RS04075 (WP_012609928.1, 359 aa)
- YidC, Membrane protein insertase Oxa1/YidC/SpoIIIJ (COG0706): DALK_RS21295 (WP_015948864.1, 559 aa)
Not found in this genome: Oxa1 (COG1422)
